A KEGG organism pathway
Organism: Caldicellulosiruptor naganoensis (Prokaryotes > Bacteria > other Bacillota > Caldicellulosiruptor)
Projected from a reference pathway through KEGG orthologs, so not all of it need apply to this organism.
Only part of this genome's gene assignments is listed here.

[Genes]
* ligA (OTJ99_001574): NAD-dependent DNA ligase LigA [K01972; EC 6.5.1.2]
* OTJ99_001471: DNA polymerase III subunit alpha [K02337; EC 2.7.7.7]
* dnaN (OTJ99_000002): DNA polymerase III subunit beta [K02338; EC 2.7.7.7]
* holA (OTJ99_000792): DNA polymerase III subunit delta [K02340; EC 2.7.7.7]
* OTJ99_002118: DNA polymerase III subunit [K02341; EC 2.7.7.7]
* dnaX (OTJ99_000664): DNA polymerase III subunit gamma/tau [K02343; EC 2.7.7.7]
* mutS (OTJ99_001215): DNA mismatch repair protein MutS [K03555]
* mutL (OTJ99_001216): DNA mismatch repair protein MutL [K03572]
* xseA (OTJ99_001148): exodeoxyribonuclease VII large subunit [K03601; EC 3.1.11.6]
* xseB (OTJ99_001149): exodeoxyribonuclease VII small subunit [K03602; EC 3.1.11.6]
* OTJ99_001447: UvrD-helicase domain-containing protein [K03657; EC 5.6.2.4]
* OTJ99_000904: PolC-type DNA polymerase III [K03763; EC 2.7.7.7]
* OTJ99_000402: DNA adenine methylase [K06223; EC 2.1.1.72]
* recJ (OTJ99_001991): single-stranded-DNA-specific exonuclease [K07462; EC 3.1.-.-]

This pathway is Mismatch repair - Caldicellulosiruptor naganoensis.
KEGG pathway cnag03430
Class: Genetic Information Processing > Replication and repair
